Arpc1a
Organism: Rattus norvegicus (translated from human by orthology)
Evidence: text mining, prediction, high-throughput screens or automatic expansion of pathway diagrams; not curated as such by hand
Identifier: D3ZXP7

Text-mined or predicted regulation:
1. Transcription factors without a cited paper, each regulates transcription of Arpc1a: A0A0G2JXN7, A6J8V5, A6JIQ4, Batf, Bcl11a, E2f6, Ebf1, Ep300, Jund, Mef2a, Nfkb1, Pax5, Rad21, Smc3, Sp1, Spi1, Tcf12, Yy1 [ENCODE-distal]; A0A8I5ZMQ8, Egr1 [ENCODE-distal, PAZAR, DoRothEA confidence D]; A0A8I5ZPH2 [ReMap, DoRothEA confidence D]; A6HTZ6 [ENCODE-proximal]; E2f4, Esr1, Ets1, Fos, Hnf4a, Mitf, Tfap2c, Zfp263 [PAZAR, DoRothEA confidence D]